Organism: Beta vulgaris subsp. vulgaris
Source: MapMan bin assignment (MapMan store resource 534)

Plastidial SUF system (19):
bv1_018170_mkfc, bv3_067500_qied, bv3_067510_mirg, bv4_074140_fyuo, bv4_077120_grco, bv4_080730_ergo, bv4_092840_dwcy, bv5_102870_pjcq, bv5_106470_hwhs, bv5_109880_gami, bv5_122570_rchn, bv6_139130_pdzj, bv6_146220_dffx, bv6_146980_nfrq, bv8_194680_gkqy, bv8_195930_sasq, bv8_198390_oafh, bv_008370_faie, bv_009200_sruu

Mitochondrial ISC system (19):
bv1_009150_rimi, bv1_017530_kpnc, bv2_041980_ptfz, bv2_046300_akcj, bv3_055060_ujok, bv4_076800_fech, bv5_102000_ztyn, bv5_108900_dofo, bv5_112430_teig, bv5_120560_xtdo, bv6_137270_awxh, bv6_155350_jetw, bv7_159490_tfxw, bv7_169540_xrwo, bv7_171360_pdto, bv8_190360_mmfa, bv8_196850_wtrh, bv9_222110_roje, bv_021430_cifp

Cytosolic CIA system (12):
bv6_133240_hisy bv_031250_khpz bv6_128730_mweu bv9_224750_tkfz bv3_063540_gqsc bv7_172110_fjoy bv2_026660_rdmx bv4_095260_xuga bv4_095310_mzch bv5_107200_tcwf bv8_183330_tcon bv9_203310_xyni

MapMan bin: Coenzyme metabolism > iron-sulfur cluster assembly machinery
Identifier: 7.11
Parent bin: Coenzyme metabolism
Child terms with annotated genes: Coenzyme metabolism > iron-sulfur cluster assembly machinery > plastidial SUF system (19); Coenzyme metabolism > iron-sulfur cluster assembly machinery > mitochondrial ISC system (19); Coenzyme metabolism > iron-sulfur cluster assembly machinery > cytosolic CIA system (12)
